Organism: Mimulus guttatus
Source: MguttatusCyc enzyme list, placed on PMN pathways by enzyme name (computationally predicted pathway/genome database)

Steps:
1. a 1-phosphatidyl-1D-myo-inositol 4,5-bisphosphate + H2O => a 1,2-diacyl-sn-glycerol + D-myo-inositol (1,4,5)-trisphosphate + H+ (EC 3.1.4.11)
   enzyme: 1-phosphatidylinositol-4,5-bisphosphate phosphodiesterase, encoded by Migut.L02014, Migut.N00781, Migut.F01388, Migut.F00681, Migut.F00682, Migut.F01387
2. a phosphatidylcholine + H2O => phosphocholine + a 1,2-diacyl-sn-glycerol + H+ (EC 3.1.4.3)
   enzyme: phosphatidylcholine phosphohydrolase, encoded by Migut.D00660, Migut.B01446, Migut.B01447, Migut.N00798, Migut.N00799, Migut.I00541, Migut.D01271, Migut.D00662
3. a phosphatidylcholine + H2O => a 1-lysophosphatidylcholine + a fatty acid + H+ (EC 3.1.1.32)
   enzyme: phospholipase A1, encoded by Migut.B01534, Migut.B01533, Migut.B00783, Migut.E01255, Migut.E00630, Migut.E01639, Migut.M01297, Migut.M01867, Migut.A01033, Migut.M01976, Migut.J00884, Migut.E00891, Migut.M00393, Migut.M00269, Migut.N02328, Migut.N00460, Migut.N00699, Migut.M00266, Migut.N00698, Migut.N03208, Migut.G00197, Migut.C00984, Migut.C01233, Migut.N00827, Migut.D00784, Migut.F02099, Migut.F01851, Migut.D00615
4. a phosphatidylcholine + H2O => a 2-lysophosphatidylcholine + a fatty acid + H+ (EC 3.1.1.4)
   enzyme: phosphatidylcholine sn-2 acylhydrolase, encoded by Migut.D00666, Migut.L01908, Migut.D00300, Migut.K00578, Migut.B00783, Migut.E00630, Migut.E00477, Migut.A00353, Migut.M01058, Migut.M01056, Migut.J00884, Migut.J00205, Migut.J00441, Migut.N02051, Migut.N02697, Migut.H00460, Migut.C00400, Migut.C01233, Migut.N00827, Migut.F02002, Migut.F01775
5. a phosphatidylcholine + H2O => a phosphatidate + choline + H+ (EC 3.1.4.4)
   enzyme: phosphatidylcholine cholineesterase, encoded by Migut.K00450, Migut.K00452, Migut.I01015, Migut.K00451, Migut.I00777, Migut.B01671, Migut.E01157, Migut.E01798, Migut.A00908, Migut.E01155, Migut.A00351, Migut.E01120, Migut.N02110, Migut.N03187, Migut.G01311, Migut.G01123, Migut.N00069, Migut.H02188, Migut.H01150, Migut.N02314, Migut.N00739, Migut.N02104, Migut.C00903, Migut.D01066

Genes (82): Migut.L02014, Migut.N00781, Migut.F01388, Migut.F00681, Migut.F00682, Migut.F01387, Migut.D00660, Migut.B01446, Migut.B01447, Migut.N00798, Migut.N00799, Migut.I00541, Migut.D01271, Migut.D00662, Migut.B01534, Migut.B01533, Migut.B00783, Migut.E01255, Migut.E00630, Migut.E01639, Migut.M01297, Migut.M01867, Migut.A01033, Migut.M01976, Migut.J00884, Migut.E00891, Migut.M00393, Migut.M00269, Migut.N02328, Migut.N00460, Migut.N00699, Migut.M00266, Migut.N00698, Migut.N03208, Migut.G00197, Migut.C00984, Migut.C01233, Migut.N00827, Migut.D00784, Migut.F02099, Migut.F01851, Migut.D00615, Migut.D00666, Migut.L01908, Migut.D00300, Migut.K00578, Migut.E00477, Migut.A00353, Migut.M01058, Migut.M01056, Migut.J00205, Migut.J00441, Migut.N02051, Migut.N02697, Migut.H00460, Migut.C00400, Migut.F02002, Migut.F01775, Migut.K00450, Migut.K00452, Migut.I01015, Migut.K00451, Migut.I00777, Migut.B01671, Migut.E01157, Migut.E01798, Migut.A00908, Migut.E01155, Migut.A00351, Migut.E01120, Migut.N02110, Migut.N03187, Migut.G01311, Migut.G01123, Migut.N00069, Migut.H02188, Migut.H01150, Migut.N02314, Migut.N00739, Migut.N02104, Migut.C00903, Migut.D01066

Pathway name: phospholipases

Identifier: LIPASYN-PWY
Synonyms: phospholipase pathway
Pathway class: Fatty Acid and Lipid Degradation; Metabolic Clusters
Evidence in the reference record: computational

Summary (from the reference record of this pathway):
Phospholipases hydrolyze phospholipids, and are ubiquitous in all organisms. In plants, at least four types of phospholipases have been reported including phospholipase A1 (PLA1), phospholipase A2 (PLA2), phospholipase C (PLC), and phospholipase D (PLD). PLAs are directly implicated in the removal of unusual fatty acids from phospholipids for their integration into triacylglycerol. PLAs are also involved in plant signal transduction, such as responding to auxin stimulation of growth, pathogen and elicitor (reviewed in[PMID 15130548]). PLCs hydrolyze phosphotidylinositol 4,5-bisphosphate (PIP2) to inositol 1,4,5-triphosphate and diacylglycerol, and are thus important in secondary messenger pathways[PMID 11377433]. Broad physiological activities have been postulated for PLDs, including plant responses to abscisic acid, ethylene, wounding, pathogen elicitation, seed germination, water loss, and nodulation[PMID 11706190]. PLA1 and PLA2 specifically hydrolyze the sn-1 and sn-2 acyl ester bond of phospholipids, respectively. In addition to PLA, phospholipase B (PLB) sequentially removes both sn-1 and sn-2 acyl groups of phospholipids.
